Pathway: Carbon fixation in photosynthetic organisms - Lacipirellula parvula
KEGG pathway lpav00710
Organism: Lacipirellula parvula (Prokaryotes > Bacteria > Planctomycetota > Lacipirellula)
The steps and any description are KEGG's general ones. This genome's genes are matched to them by orthology.
Class: Metabolism > Energy metabolism

CAM (Crassulacean acid metabolism), dark (module M00168, complete in this genome):
1) Phosphoenolpyruvate + CO2 => Oxaloacetate. Orthophosphate + Oxaloacetate <=> H2O + Phosphoenolpyruvate + CO2 (R00345, EC 4.1.1.31). Catalysed by phosphoenolpyruvate carboxylase: PLANPX_1679.
2) Oxaloacetate => (S)-Malate. (S)-Malate + NAD+ <=> Oxaloacetate + NADH + H+ (R00342, EC 1.1.1.37). Catalysed by malate dehydrogenase: PLANPX_3638.

Reductive pentose phosphate cycle (Calvin cycle) (module M00165, partly present):
1) CO2 + D-Ribulose 1,5-bisphosphate => 3-Phospho-D-glycerate. Reaction R00024. No gene is listed for this step.
2) 3-Phospho-D-glycerate => 3-Phospho-D-glyceroyl phosphate. ATP + 3-Phospho-D-glycerate <=> ADP + 3-Phospho-D-glyceroyl phosphate (R01512, EC 2.7.2.3). Catalysed by phosphoglycerate kinase: PLANPX_1455.
3) 3-Phospho-D-glyceroyl phosphate => D-Glyceraldehyde 3-phosphate. D-Glyceraldehyde 3-phosphate + Orthophosphate + NAD+ <=> 3-Phospho-D-glyceroyl phosphate + NADH + H+ (R01061, EC 1.2.1.12). Catalysed by glyceraldehyde 3-phosphate dehydrogenase (phosphorylating): PLANPX_1071.
4) D-Glyceraldehyde 3-phosphate <=> Glycerone phosphate (R01015, EC 5.3.1.1). Catalysed by triosephosphate isomerase (TIM): PLANPX_2087.
5) D-Glyceraldehyde 3-phosphate + Glycerone phosphate => D-Fructose 1,6-bisphosphate. D-Fructose 1,6-bisphosphate <=> Glycerone phosphate + D-Glyceraldehyde 3-phosphate (R01068, EC 4.1.2.13). Catalysed by fructose-bisphosphate aldolase, class II: PLANPX_5985.
6) D-Fructose 1,6-bisphosphate => D-Fructose 6-phosphate. D-Fructose 1,6-bisphosphate + H2O <=> D-Fructose 6-phosphate + Orthophosphate (R00762, EC 3.1.3.11). Catalysed by fructose-1,6-bisphosphatase II: PLANPX_3311.
7) D-Fructose 6-phosphate + D-Glyceraldehyde 3-phosphate <=> D-Erythrose 4-phosphate + D-Xylulose 5-phosphate (R01067, EC 2.2.1.1). Catalysed by transketolase: PLANPX_3093, PLANPX_3935.
8) D-Erythrose 4-phosphate + Glycerone phosphate => Sedoheptulose 1,7-bisphosphate. Sedoheptulose 1,7-bisphosphate <=> Glycerone phosphate + D-Erythrose 4-phosphate (R01829, EC 4.1.2.13). Catalysed by fructose-bisphosphate aldolase, class II: PLANPX_5985.
9) From the product of step 7: D-Erythrose 4-phosphate + D-Fructose 6-phosphate => Sedoheptulose 7-phosphate + D-Glyceraldehyde 3-phosphate. Sedoheptulose 7-phosphate + D-Glyceraldehyde 3-phosphate <=> D-Erythrose 4-phosphate + D-Fructose 6-phosphate (R08575, EC 2.2.1.2). Catalysed by transaldolase: PLANPX_1041.
10) From the product of step 8: Sedoheptulose 1,7-bisphosphate => Sedoheptulose 7-phosphate. Reaction R01845. No gene is listed for this step.
11) Sedoheptulose 7-phosphate + D-Glyceraldehyde 3-phosphate <=> D-Ribose 5-phosphate + D-Xylulose 5-phosphate (R01641, EC 2.2.1.1). Catalysed by transketolase: PLANPX_3093, PLANPX_3935.
12) D-Ribose 5-phosphate <=> D-Ribulose 5-phosphate (R01056, EC 5.3.1.6). Catalysed by ribose 5-phosphate isomerase B: PLANPX_1526, PLANPX_1665.
13) From the product of step 11: D-Xylulose 5-phosphate => D-Ribulose 5-phosphate. D-Ribulose 5-phosphate <=> D-Xylulose 5-phosphate (R01529, EC 5.1.3.1). Catalysed by ribulose-phosphate 3-epimerase: PLANPX_0302, PLANPX_2510.
14) D-Ribulose 5-phosphate => D-Ribulose 1,5-bisphosphate. Reaction R01523. No gene is listed for this step.

Further reactions:
- Pyruvate => Phosphoenolpyruvate. ATP + Pyruvate + Orthophosphate <=> AMP + Phosphoenolpyruvate + Diphosphate (R00206, EC 2.7.9.1). Catalysed by pyruvate, orthophosphate dikinase: PLANPX_1312.

Modules complete in this genome:
- CAM (Crassulacean acid metabolism), dark (M00168)
